Organism: Trifolium pratense
Source: MapMan bin assignment (PLAZA 5.0)

Genes assigned to this bin (2):
- TPR.G29580
- TPR.G17497

MapMan bin: DNA damage response > homologous recombination repair (HR) > BRCC DNA-damage response complex > component BRCC45
Identifier: 14.3.2.3
Parent bin: DNA damage response > homologous recombination repair (HR) > BRCC DNA-damage response complex
